# Vesicle trafficking > anterograde trafficking > vacuolar protein sorting > storage vacuole sorting receptor (RMR)

Organism: Cucumis sativus
Source: MapMan bin assignment (MapMan store resource 536)

Genes assigned to this bin (1):
- csav3_2g033530

Identifier: 22.1.4.2
Parent bin: Vesicle trafficking > anterograde trafficking > vacuolar protein sorting
